Type IV secretion system in Candidatus Niyogibacteria bacterium

Genome GCA_016432485.1 (Other_Bacteria); 2 of 18 orthologous groups present.

- VirB4, Type IV secretion system ATPase VirB4 (COG3451): HYY55_03055 (QQG45935.1, 605 aa)
- VirD4, Type IV secretion/DNA transfer system ATPase VirD4/TraG/TraD (COG3505): HYY55_00670 (QQG46346.1, 805 aa), HYY55_04470 (QQG46180.1, 494 aa), HYY55_04480 (QQG46182.1, 630 aa)
Not found in this genome: VirB1 (COG6031), VirB2 (COG3838), VirB3 (COG3702), VirB5 (COG6032), VirB6 (COG3704), VirB7 (COG6033), VirB8 (COG3736), VirB9 (COG3504), VirB10 (COG2948), VirB11 (COG0630), VirD2 (COG3843), VirJ (COG3946), TraF (COG4959), TrbD (COG5268), TrbF (COG3701), TrbL (COG3846)
